L-proline degradation into L-glutamate in Rhizophagus clarus

Class: Amino-acid degradation. Proteins placed by automatic annotation (unreviewed entries).

Sub-pathway: L-glutamate from L-proline
Step 2 of 2: L-glutamate gamma-semialdehyde dehydrogenase (EC 1.2.1.88). Genes: RclHR1_00910019 (A0A2Z6SPU5)
  L-glutamate 5-semialdehyde + NAD(+) + H2O = L-glutamate + NADH + 2 H(+) [RHEA:30235]
